Lipoprotein biosynthesis (signal peptide cleavage) in Flavisolibacter ginsenosidimutans

Class: Protein modification. Proteins placed by automatic annotation (unreviewed entries).

Other members. Genes: lspA (FSB75_05530, A0A5B8UFX2)
